Sulfur metabolism in Oreochromis niloticus

Class: Energy metabolism. Proteins placed by automatic annotation (unreviewed entries).

Member: sulfite oxidase (EC 1.8.3.1). Genes: suox (I3KSS0)
  sulfite + O2 + H2O = sulfate + H2O2 [RHEA:24600]
